1D-myo-inositol hexakisphosphate biosynthesis V (from Ins(1,3,4)P3)

Organism: Thellungiella parvula
Source: TparvulaCyc enzyme list, placed on PMN pathways by enzyme name (computationally predicted pathway/genome database)

Identifier: PWY-6554
Synonyms: phytate biosynthesis
Pathway class: Phytate Biosynthesis
Linked pathways: phytate -> inositol diphosphates biosynthesis
Evidence in the reference record: computational

Summary (from the reference record of this pathway):
Summary from MetaCyc: General Background 1D-myo-inositol 1,2,3,4,5,6-hexakisphosphate (phytate, phytic acid) is one of the most prevalent forms of phosphorylated inositols in the eukaryotic cell, with a total concentration of 15-100 μM [PMID 3426614, 1684044, 8435066]. It's cellular distribution is not completely known - some of it is soluble, some is "wall-papered" around membranes, while some is bound to proteins [PMID 9838040]. In plant seeds, large amount of phytate are complexed with cations and deposited as globular inclusions in membrane-bound storage bodies [PMID 15700415]. The compound has been proposed to have a number of signaling roles, including regulation of insulin exocytosis [PMID 9114007], regulation of nuclear mRNA export [PMID 10390371, 10683435], binding of the clathrin assembly proteins AP2 and AP3 [PMID 1849645, 1371119], inhibition of clathrin cage assembly [PMID 7814377, 7829485], and inhibition of serine and threonine protein phosphatases that are thought to regulate L-type Ca2+ channels [PMID 9334307]. About This Pathway In plant cells phytate serves as a storage form of myo-inositol, phosphate and mineral nutrients for utilization during seed germination and seedling growth. It is deposited within single-membrane storage organelles referred to as protein bodies and is usually present as mixed complexes with different cations, including K+, Mg2+, Ca2+, Fe2+, and Zn2+, known as phytin [PMID 11590064, 8744268]. Although phytin only makes up about 1% of the seed weight, it may contain up to 80% of the total seed phosphorus [PMID 15700415]. Phytate is also present in other plant tissues and organs such as pollen, roots, tuber and turions in smaller quantities [PMID 14568069]. One phytate biosynthetic pathway found in plants proceeds from D-myo-inositol (1,4,5)-trisphosphate (produced by phospholipase C) as described in 1D-myo-inositol hexakisphosphate biosynthesis I (from Ins(1,4,5)P3) by a series of successive phosphorylations carried out by only two enzymes. A second, indirect pathway, has been suggested to occur via D-myo-inositol (1,3,4)-trisphosphate. The pathway is indirect because D-myo-inositol (1,3,4)-trisphosphate itself is produced from D-myo-inositol (1,4,5)-trisphosphate (see D-myo-inositol (1,3,4)-trisphosphate biosynthesis). However, once formed, D-myo-inositol (1,3,4)-trisphosphate can be phosphorylated by inositol-tetrakisphosphate 1-kinase [multifunctional] (AT5G16760.1), an enzyme that does not recognize D-myo-inositol (1,4,5)-trisphosphate as substrate [PMID 14568069]. The products of AT5G16760.1 are then phosphorylated further by the same enzymes used in 1D-myo-inositol hexakisphosphate biosynthesis I (from Ins(1,4,5)P3).

Reaction steps:
1. D-myo-inositol (1,3,4)-trisphosphate + ATP => H+ + D-myo-inositol (1,3,4,6)-tetrakisphosphate + ADP (EC 2.7.1.159; 2.7.1.133-RXN)
   enzyme: inositol 1,3,4-triphosphate 6 kinase, encoded by TP3G27760, TP6G27360, TP4G26070, TP7G31510
2. D-myo-inositol (1,3,4,6)-tetrakisphosphate + ATP => H+ + D-myo-inositol 1,3,4,5,6-pentakisphosphate + ADP (EC 2.7.1.140; 2.7.1.140-RXN)
   enzyme: inositol 1,3,4,6-tetrakisphosphate 5-kinase, encoded by TP6G35500, TP2G24960
3. D-myo-inositol (1,3,4)-trisphosphate + ATP => H+ + D-myo-inositol (1,3,4,5)-tetrakisphosphate + ADP (EC 2.7.1.159; 2.7.1.139-RXN)
   enzyme: myo-inositol polyphosphate kinase, encoded by TP3G27760, TP6G27360, TP4G26070, TP7G31510
4. D-myo-inositol (1,3,4,5)-tetrakisphosphate + ATP => H+ + D-myo-inositol 1,3,4,5,6-pentakisphosphate + ADP (EC 2.7.1.151; RXN-7184)
   no enzyme is linked to this step in the database
5. ATP + D-myo-inositol 1,3,4,5,6-pentakisphosphate => ADP + phytate + H+ (EC 2.7.1.158; RXN-7163)
   enzyme: inositol-1,3,4,5,6-pentakisphosphate 2-kinase, encoded by TP1G19600, TP2G07500
   follows step 2

Genes (8): TP3G27760, TP6G27360, TP4G26070, TP7G31510, TP6G35500, TP2G24960, TP1G19600, TP2G07500
